EMBL GEMs Geofilum rubicundum JCM 15548: Mannan Metabolism
Organism: Geofilum rubicundum JCM 15548
6 reactions and 2 genes.
The model file names no subsystems; reactions are grouped by the subsystem or pathway that their identifiers have in BiGG, VMH, KEGG or MetaCyc, so a group may be only a fragment of its pathway.

- 149 H2O + Galactomannan (n=600 repeat units mannose, alpha-1,4 man) => 150 Galactomannan(n=4 repeat units mannose, alpha-1,4 man) in the extracellular space. Hydrolysis of galactomannan (extracellular), encoded by WP_062125054.1.
- 99 H2O + Galactomannan (n=600 repeat units mannose, alpha-1,4 man) => 100 Galactomannan(n=6 repeat units mannose, alpha-1,4 man) in the extracellular space. Hydrolysis of galactomannan (extracellular), encoded by WP_062125054.1.
- 124 H2O + Galactomannan (n=600 repeat units mannose, alpha-1,4 man) => 75 Galactomannan(n=4 repeat units mannose, alpha-1,4 man) + 50 Galactomannan(n=6 repeat units mannose, alpha-1,4 man) in the extracellular space. Hydrolysis of galactomannan (extracellular), encoded by WP_062125054.1.
- H2O + Mannotetraose => D-Mannose + Mannotriose (beta-1,4) in the cytosol. Mannase, encoded by WP_062124817.1.
- H2O + Mannotriose (beta-1,4) => D-Mannose + Mannobiose (beta-1,4) in the cytosol. Mannase, encoded by WP_062124817.1.
- H2O + Mannobiose (beta-1,4) => 2 D-Mannose in the cytosol. Mannase, encoded by WP_062124817.1.

Genes: WP_062125054.1, WP_062124817.1